Organism: Yoonia litorea. Proteins placed by automatic annotation (unreviewed entries).

Sub-pathway: dTMP from thymine
Step 1 of 2: thymidine phosphorylase (EC 2.4.2.4); pyrimidine-nucleoside phosphorylase (EC 2.4.2.2). Genes: deoA (SAMN05444714_1887, A0A1I6MJ23)
  thymidine + phosphate = 2-deoxy-alpha-D-ribose 1-phosphate + thymine [RHEA:16037]

Pathway: dTMP biosynthesis via salvage pathway (pyrimidine metabolism) in Yoonia litorea.
